# Protein homeostasis > ubiquitin-proteasome system > ubiquitin-fold protein conjugation > ubiquitin conjugation (ubiquitylation) > ubiquitin-ligase E3 activities > U-Box E3 ligase activities > group-II ligase

Organism: Allium sativum
Source: MapMan bin assignment (PLAZA 5.0)

Genes assigned to this bin (22):
Asa0G05446, Asa1G00448, Asa2G02945, Asa2G03913, Asa2G06722, Asa3G04752, Asa3G04829, Asa4G02298, Asa4G02783, Asa5G01458, Asa5G01530, Asa5G02658, Asa5G05334, Asa6G01484, Asa6G01927, Asa6G01984, Asa6G02500, Asa6G07015, Asa7G03571, Asa7G05525, Asa8G02991, Asa8G04790

Identifier: 19.2.2.1.4.2.1
Parent bin: Protein homeostasis > ubiquitin-proteasome system > ubiquitin-fold protein conjugation > ubiquitin conjugation (ubiquitylation) > ubiquitin-ligase E3 activities > U-Box E3 ligase activities
